Tetrahydrobiopterin biosynthesis in Plasmodium coatneyi

Class: Cofactor biosynthesis. Proteins placed by automatic annotation (unreviewed entries).

Other members. Genes: PCOAH_00034040 (A0A1B1E226)
